Organism: Lolium perenne
Source: MapMan bin assignment (PLAZA 5.0)

S-adenosyl methionine decarboxylase (3):
V3.Lp_chr2_0G17548, V3.Lp_chr5_0G13234, V3.Lp_chr6_0G11728

Synthase (1):
V3.Lp_chr7_0.1G5576

Spermine synthase (2):
V3.Lp_chr7_0.1G9686, V3.Lp_chr6_0G8864

Thermospermine synthase (1):
V3.Lp_chr3_0G9130

MapMan bin: Polyamine metabolism > spermidine biosynthesis
Identifier: 8.2
Parent bin: Polyamine metabolism
Child terms with annotated genes: Polyamine metabolism > spermidine biosynthesis > S-adenosyl methionine decarboxylase (3); Polyamine metabolism > spermidine biosynthesis > spermidine synthase (1); Polyamine metabolism > spermidine biosynthesis > spermine synthase (2); Polyamine metabolism > spermidine biosynthesis > thermospermine synthase (1)
